Nucleotide interconversion in Enterobacter cloacae ERR2221117
Subsystem of AGORA2 Enterobacter cloacae ERR2221117, a genome-scale metabolic model of Enterobacter cloacae ERR2221117, version 2.01. It holds 67 reactions and 40 genes.

reaction | equation | compartment | EC | gene rule | PMID
2,3-Cyclic UMP 3-nucleotidohydrolase | 2,3-cyclic UMP(1-) + Water -> 3-UMP(2-) + proton | cytosol | 3.1.4.16 | ERR2221117.contigs.RAST.CDS.3414 | -
2,3-Cyclic CMP 3-nucleotidohydrolase | 2,3-Cyclic CMP + Water -> 3-cmp + proton | cytosol | 3.1.4.16 | ERR2221117.contigs.RAST.CDS.3414 | -
2,3-Cyclic AMP 3-nucleotidohydrolase | 2,3-Cyclic AMP + Water -> 3-AMP(2-) + proton | cytosol | 3.1.4.16 | ERR2221117.contigs.RAST.CDS.3414 | -
2,3-Cyclic GMP 3-nucleotidohydrolase | 2,3-Cyclic GMP + Water -> 3-GMP + proton | cytosol | 3.1.4.16 | ERR2221117.contigs.RAST.CDS.3414 | -
Adenylate Kinase | AMP + ATP <-> 2 ADP | cytosol | 2.7.4.3 | ERR2221117.contigs.RAST.CDS.2833 | -
adenylate kinase (Inorganic triphosphate) | AMP + triphosphate(5-) <-> ADP + Diphosphate | cytosol | 2.7.4.3 | ERR2221117.contigs.RAST.CDS.2833 | -
Adenylate Cyclase | ATP -> 3,5-cyclic AMP(1-) + Diphosphate | cytosol | 4.6.1.1 | (ERR2221117.contigs.RAST.CDS.1991 or ERR2221117.contigs.RAST.CDS.3517) or (ERR2221117.contigs.RAST.CDS.1991 or ERR2221117.contigs.RAST.CDS.3517) | -
ADPribose Diphosphatase | ADPribose + Water -> AMP + 2 proton + alpha-D-Ribose 5-phosphate | cytosol | 3.6.1.13 | ERR2221117.contigs.RAST.CDS.2005 | -
AMP nucleosidase | AMP + Water -> Adenine + alpha-D-Ribose 5-phosphate | cytosol | 3.2.2.4 | ERR2221117.contigs.RAST.CDS.2569 | -
Purine-Nucleoside Phosphorylase (Adenosine) | Adenosine + hydrogenphosphate <-> Adenine + alpha-D-Ribose 1-phosphate | cytosol | 2.4.2.1 | ERR2221117.contigs.RAST.CDS.608 or ERR2221117.contigs.RAST.CDS.3250 | -
Purine-Nucleoside Phosphorylase (Xanthosine) | hydrogenphosphate + xanthosine <-> alpha-D-Ribose 1-phosphate + Xanthine | cytosol | 2.4.2.-, 2.4.2.1 | ERR2221117.contigs.RAST.CDS.608 or ERR2221117.contigs.RAST.CDS.3250 | -
Ap4A hydrolase | P(1),P(4)-bis(5-adenosyl) tetraphosphate(4-) + Water -> 2 ADP + 2 proton | cytosol | 3.6.1.41 | ERR2221117.contigs.RAST.CDS.3196 | -
3, 5-Bisphosphate Nucleotidase | Water + adenosine 3,5-bismonophosphate(4-) -> AMP + hydrogenphosphate | cytosol | 3.1.3.7, 3.1.3.97 | ERR2221117.contigs.RAST.CDS.3413 | -
ATPcytidine 5-Phosphotransferase | ATP + Cytidine -> ADP + CMP + proton | cytosol | 2.7.1.213, 2.7.1.48 | ERR2221117.contigs.RAST.CDS.2511 | -
cytidine kinase (GTP) | Cytidine + GTP -> CMP + GDP + proton | cytosol | 2.7.1.213, 2.7.1.48 | ERR2221117.contigs.RAST.CDS.2511 | -
Cytidylate Kinase (CMP) | ATP + CMP <-> ADP + CDP | cytosol | 2.7.4.14, 2.7.4.25 | ERR2221117.contigs.RAST.CDS.4027 | -
Nucleoside-Diphosphate Kinase (ATP:CDP) | ATP + CDP <-> ADP + CTP | cytosol | 2.7.4.6 | ERR2221117.contigs.RAST.CDS.425 | -
dCTP deaminase | CTP + Water + proton -> Ammonium + UTP | cytosol | 3.5.4.13 | ERR2221117.contigs.RAST.CDS.2512 | -
CTP Synthase (NH3) | ATP + Ammonium + UTP -> ADP + CTP + 2 proton + hydrogenphosphate | cytosol | 6.3.4.2 | ERR2221117.contigs.RAST.CDS.4282 or ERR2221117.contigs.RAST.CDS.2592 | -
ribonucleoside-triphosphate reductase (CTP) | CTP + Reduced thioredoxin -> dCTP + Water + Oxidized thioredoxin | cytosol | 1.17.4.2 | ERR2221117.contigs.RAST.CDS.3382 | -
dCTP deaminase | dCTP + Water + proton -> dUTP + Ammonium | cytosol | 3.5.4.13 | ERR2221117.contigs.RAST.CDS.2512 | -
Nucleoside-Diphosphate Kinase (ATP:dUDP) | ATP + dUDP <-> ADP + dUTP | cytosol | 2.7.4.6 | ERR2221117.contigs.RAST.CDS.425 | -
Nucleoside-Diphosphate Kinase (ATP:dCDP) | ATP + dCDP <-> ADP + dCTP | cytosol | 2.7.4.6 | ERR2221117.contigs.RAST.CDS.425 | -
UTPcytidine 5-phosphotransferase | Cytidine + UTP -> CMP + proton + UDP | cytosol | 2.7.1.48 | ERR2221117.contigs.RAST.CDS.2511 | -
Nucleoside-Diphosphate Kinase (ATP:UDP) | ATP + UDP <-> ADP + UTP | cytosol | 2.7.4.6 | ERR2221117.contigs.RAST.CDS.425 | -
ribonucleoside-triphosphate reductase (UTP) | Reduced thioredoxin + UTP -> dUTP + Water + Oxidized thioredoxin | cytosol | 1.17.4.2 | ERR2221117.contigs.RAST.CDS.3382 | -
Ribonucleoside-Diphosphate Reductase (CDP) | CDP + Reduced thioredoxin -> dCDP + Water + Oxidized thioredoxin | cytosol | 1.17.4.1 | ERR2221117.contigs.RAST.CDS.2197 or (ERR2221117.contigs.RAST.CDS.903 and ERR2221117.contigs.RAST.CDS.905 and ERR2221117.contigs.RAST.CDS.904) or ERR2221117.contigs.RAST.CDS.2196 | -
Cytidylate Kinase (dCMP) | ATP + dCMP <-> ADP + dCDP | cytosol | 2.7.4.13, 2.7.4.14, 2.7.4.25 | ERR2221117.contigs.RAST.CDS.4027 | -
Deoxyguanylate Kinase (dGMP:ATP) | ATP + dGMP <-> ADP + dGDP | cytosol | 2.7.4.12, 2.7.4.13, 2.7.4.8 | ERR2221117.contigs.RAST.CDS.2729 or ERR2221117.contigs.RAST.CDS.3588 | -
Nucleoside-Diphosphate Kinase (ATP:dGDP) | ATP + dGDP <-> ADP + dGTP | cytosol | 2.7.4.6 | ERR2221117.contigs.RAST.CDS.425 | -
Deoxyuridine Kinase (ATP:Deoxyuridine) | ATP + Deoxyuridine -> ADP + dUMP + proton | cytosol | 2.7.1.145, 2.7.1.21 | ERR2221117.contigs.RAST.CDS.1831 | -
Thymidylate Synthase | dUMP + 5,10-Methylenetetrahydrofolate -> 7,8-Dihydrofolate + dTMP | cytosol | 2.1.1.45 | ERR2221117.contigs.RAST.CDS.2629 | -
DTMP Kinase | ATP + dTMP -> ADP + dTDP | cytosol | 2.7.4.12, 2.7.4.13, 2.7.4.9 | ERR2221117.contigs.RAST.CDS.4183 | -
Nucleoside-Diphosphate Kinase (ATP:dTDP) | ATP + dTDP <-> ADP + dTTP | cytosol | 2.7.4.6 | ERR2221117.contigs.RAST.CDS.425 | -
Deoxyuridine Phosphorylase | Deoxyuridine + hydrogenphosphate <-> 2-Deoxy-D-ribose 1-phosphate + uracil | cytosol | 2.4.2.1, 2.4.2.2, 2.4.2.3, 2.4.2.4 | ERR2221117.contigs.RAST.CDS.3250 or ERR2221117.contigs.RAST.CDS.608 | -
guanosine-5-triphosphate,3-diphosphate diphosphatase | Guanosine 3-diphosphate 5-triphosphate + Water -> proton + hydrogenphosphate + Guanosine 3,5-bis(diphosphate) | cytosol | 3.6.1.40 | ERR2221117.contigs.RAST.CDS.3538 | -
guanosine-3,5-bis(diphosphate) 3-diphosphatase | Water + Guanosine 3,5-bis(diphosphate) -> GDP + Diphosphate | cytosol | 3.1.7.2 | ERR2221117.contigs.RAST.CDS.3590 or ERR2221117.contigs.RAST.CDS.2594 | -
Inosine hydrolase | Water + Inosine -> Hypoxanthine + D-ribose | cytosol | 3.2.2.8 | ERR2221117.contigs.RAST.CDS.3008 | -
Nucleoside-Diphosphate Kinase (ATP:GDP) | ATP + GDP <-> ADP + GTP | cytosol | 2.7.4.6 | ERR2221117.contigs.RAST.CDS.425 | -
5-Nucleotidase (dAMP) | dAMP(2-) + Water -> 2-deoxyadenosine + hydrogenphosphate | cytosol | 3.1.3.5, 3.1.3.89 | ERR2221117.contigs.RAST.CDS.2838 | -
Deoxyadenosine Deaminase | 2-deoxyadenosine + Water + proton -> Deoxyinosine + Ammonium | cytosol | 3.5.4.4 | ERR2221117.contigs.RAST.CDS.1070 | -
5-Nucleotidase (AMP) | AMP + Water -> Adenosine + hydrogenphosphate | cytosol | 3.1.3.5 | ERR2221117.contigs.RAST.CDS.2838 | -
5-Nucleotidase (dGMP) | dGMP + Water -> Deoxyguanosine + hydrogenphosphate | cytosol | 3.1.3.5, 3.1.3.89 | ERR2221117.contigs.RAST.CDS.2838 | -
Ribonucleoside-Diphosphate Reductase (ADP) | ADP + Reduced thioredoxin -> dADP + Water + Oxidized thioredoxin | cytosol | 1.17.4.1 | ERR2221117.contigs.RAST.CDS.2197 or (ERR2221117.contigs.RAST.CDS.904 and ERR2221117.contigs.RAST.CDS.903 and ERR2221117.contigs.RAST.CDS.905) or ERR2221117.contigs.RAST.CDS.2196 | -
guanylate kinase (GMPdATP) | dATP + GMP <-> dADP + GDP | cytosol | 2.7.4.8 | ERR2221117.contigs.RAST.CDS.2729 or ERR2221117.contigs.RAST.CDS.3588 | -
Nucleoside-Diphosphate Kinase (ATP:dADP) | ATP + dADP <-> ADP + dATP | cytosol | 2.7.4.6 | ERR2221117.contigs.RAST.CDS.425 | -
ATP:AMP Phosphotransferase Ec:2.7.4.11 | ATP + dAMP(2-) <-> ADP + dADP | cytosol | 2.7.4.11 | ERR2221117.contigs.RAST.CDS.2833 | -
Ribonucleoside-Diphosphate Reductase (GDP) | GDP + Reduced thioredoxin -> dGDP + Water + Oxidized thioredoxin | cytosol | 1.17.4.1 | ERR2221117.contigs.RAST.CDS.2197 or (ERR2221117.contigs.RAST.CDS.904 and ERR2221117.contigs.RAST.CDS.903 and ERR2221117.contigs.RAST.CDS.905) or ERR2221117.contigs.RAST.CDS.2196 | -
Ribonucleoside-Diphosphate Reductase (UDP) | Reduced thioredoxin + UDP -> dUDP + Water + Oxidized thioredoxin | cytosol | 1.17.4.1 | ERR2221117.contigs.RAST.CDS.2197 or (ERR2221117.contigs.RAST.CDS.904 and ERR2221117.contigs.RAST.CDS.905 and ERR2221117.contigs.RAST.CDS.903) or ERR2221117.contigs.RAST.CDS.2196 | -
ribonucleoside-triphosphate reductase (ATP) | ATP + Reduced thioredoxin -> dATP + Water + Oxidized thioredoxin | cytosol | 1.17.4.2 | ERR2221117.contigs.RAST.CDS.3382 | -
ribonucleoside-triphosphate reductase (GTP) | GTP + Reduced thioredoxin -> dGTP + Water + Oxidized thioredoxin | cytosol | 1.17.4.2 | ERR2221117.contigs.RAST.CDS.3382 | -
Sulfate Adenylyltransferase | ATP + proton + sulfate -> 5-adenylyl sulfate(2-) + Diphosphate | cytosol | 2.7.7.4 | ERR2221117.contigs.RAST.CDS.1612 or ERR2221117.contigs.RAST.CDS.1611 | -
Adenylyl-Sulfate Kinase | 5-adenylyl sulfate(2-) + ATP -> ADP + proton + Phosphoadenosine phosphosulfate | cytosol | 2.7.1.25 | ERR2221117.contigs.RAST.CDS.1610 | -
Thymidine Kinase (ATP:Thymidine) | ATP + Thymidine -> ADP + dTMP + proton | cytosol | 2.7.1.145, 2.7.1.21 | ERR2221117.contigs.RAST.CDS.1831 | -
UMP Kinase | ATP + UMP <-> ADP + UDP | cytosol | 2.7.4.14, 2.7.4.22, 2.7.4.4 | - | -
Adenylosuccinate Synthase | L-aspartate + GTP + IMP -> N6-(1,2-Dicarboxyethyl)-AMP + GDP + 2 proton + hydrogenphosphate | cytosol | 6.3.4.4 | ERR2221117.contigs.RAST.CDS.3449 | -
ITPcytidine 5-phosphotransferase | Cytidine + ITP(3-) -> CMP + proton + IDP(3-) | cytosol | 2.7.4.14 | ERR2221117.contigs.RAST.CDS.4027 | -
Nucleoside-Diphosphate Kinase (ATP:IDP) | ATP + IDP(3-) <-> ADP + ITP(3-) | cytosol | 2.7.4.6 | ERR2221117.contigs.RAST.CDS.425 | -
Guanylate Kinase (GMP:ATP) | ATP + GMP <-> ADP + GDP | cytosol | 2.7.4.8 | ERR2221117.contigs.RAST.CDS.2729 or ERR2221117.contigs.RAST.CDS.3588 | -
GMP Reductase | GMP + 2 proton + Nicotinamide adenine dinucleotide phosphate - reduced -> IMP + Nicotinamide adenine dinucleotide phosphate + Ammonium | cytosol | 1.7.1.7 | ERR2221117.contigs.RAST.CDS.1303 | -
IMP Dehydrogenase | Water + IMP + Nicotinamide adenine dinucleotide -> proton + Nicotinamide adenine dinucleotide - reduced + Xanthosine 5-phosphate | cytosol | 1.1.1.205 | ERR2221117.contigs.RAST.CDS.2382 | -
GMP Synthase | ATP + L-glutamine + Water + Xanthosine 5-phosphate -> AMP + L-glutamate + GMP + 2 proton + Diphosphate | cytosol | 6.3.5.2 | - | -
5-Nucleotidase (GMP) | GMP + Water -> Guanosine + hydrogenphosphate | cytosol | 3.1.3.5 | ERR2221117.contigs.RAST.CDS.2838 | -
Guanosine ribohydrolase | Guanosine + Water -> Guanine + D-ribose | cytosol | 3.2.2.1 | ERR2221117.contigs.RAST.CDS.3008 | -
guanosine kinase | ATP + Guanosine -> ADP + GMP + proton | cytosol | 2.7.1.73 | ERR2221117.contigs.RAST.CDS.2835 | -
5-Nucleotidase (XMP) | Water + Xanthosine 5-phosphate -> hydrogenphosphate + xanthosine | cytosol | 3.1.3.5 | ERR2221117.contigs.RAST.CDS.2838 | -
Xanthosine hydrolase | Water + xanthosine -> D-ribose + Xanthine | cytosol | 3.2.2.8 | ERR2221117.contigs.RAST.CDS.3008 | -

Genes: ERR2221117.contigs.RAST.CDS.3414, ERR2221117.contigs.RAST.CDS.2833, ERR2221117.contigs.RAST.CDS.1991, ERR2221117.contigs.RAST.CDS.3517, ERR2221117.contigs.RAST.CDS.2005, ERR2221117.contigs.RAST.CDS.1610, ERR2221117.contigs.RAST.CDS.3449, ERR2221117.contigs.RAST.CDS.2569, ERR2221117.contigs.RAST.CDS.3196, ERR2221117.contigs.RAST.CDS.3413, ERR2221117.contigs.RAST.CDS.4282, ERR2221117.contigs.RAST.CDS.2592, ERR2221117.contigs.RAST.CDS.2511, ERR2221117.contigs.RAST.CDS.4027, ERR2221117.contigs.RAST.CDS.1070, ERR2221117.contigs.RAST.CDS.2512, ERR2221117.contigs.RAST.CDS.2729, ERR2221117.contigs.RAST.CDS.3588, ERR2221117.contigs.RAST.CDS.4183, ERR2221117.contigs.RAST.CDS.1831, ERR2221117.contigs.RAST.CDS.3250, ERR2221117.contigs.RAST.CDS.608, ERR2221117.contigs.RAST.CDS.1303, ERR2221117.contigs.RAST.CDS.3008, ERR2221117.contigs.RAST.CDS.2835, ERR2221117.contigs.RAST.CDS.3538, ERR2221117.contigs.RAST.CDS.2382, ERR2221117.contigs.RAST.CDS.425, ERR2221117.contigs.RAST.CDS.2838, ERR2221117.contigs.RAST.CDS.3590, ERR2221117.contigs.RAST.CDS.2594, ERR2221117.contigs.RAST.CDS.2197, ERR2221117.contigs.RAST.CDS.904, ERR2221117.contigs.RAST.CDS.903, ERR2221117.contigs.RAST.CDS.905, ERR2221117.contigs.RAST.CDS.2196, ERR2221117.contigs.RAST.CDS.3382, ERR2221117.contigs.RAST.CDS.1612, ERR2221117.contigs.RAST.CDS.1611, ERR2221117.contigs.RAST.CDS.2629